Organism: Roseovarius indicus. Proteins placed by automatic annotation (unreviewed entries).

Member: molybdopterin synthase (EC 2.8.1.12). Genes: XM52_11625 (A0A0T5P8U6)
  2 [molybdopterin-synthase sulfur-carrier protein]-C-terminal-Gly-aminoethanethioate + cyclic pyranopterin phosphate + H2O = molybdopterin + 2 [molybdopterin-synthase sulfur-carrier protein]-C-terminal Gly-Gly + 2 H(+) [RHEA:26333]
Member: molybdopterin molybdotransferase (EC 2.10.1.1). Genes: XM52_13370 (A0A0T5P813), XM52_01380 (A0A0T5PE51)
  adenylyl-molybdopterin + molybdate = Mo-molybdopterin + AMP + H(+) [RHEA:35047]
Member: GTP 3',8-cyclase (EC 4.1.99.22). Genes: moaA (XM52_12665, A0A0T5P845)
  GTP + AH2 + S-adenosyl-L-methionine = (8S)-3',8-cyclo-7,8-dihydroguanosine 5'-triphosphate + 5'-deoxyadenosine + L-methionine + A + H(+) [RHEA:49576]
Member: cyclic pyranopterin monophosphate synthase (EC 4.6.1.17). Genes: moaC (XM52_13375, A0A0T5P906)
  (8S)-3',8-cyclo-7,8-dihydroguanosine 5'-triphosphate = cyclic pyranopterin phosphate + diphosphate [RHEA:49580]
Other members. Genes: XM52_13155 (A0A0T5P8L4), XM52_11180 (A0A0T5P9R0)

Pathway: molybdopterin biosynthesis (cofactor biosynthesis) in Roseovarius indicus.
